AGORA2 Clostridium spiroforme DSM 1552: Fructose and mannose metabolism
Organism: Clostridium spiroforme DSM 1552
5 reactions and 3 genes.

1. D-Fructose 1-Phosphate D-Glyceraldehyde-3-Phosphate-Lyase (FBA2), EC 4.1.2.13
   D-Fructose 1-phosphate <=> Dihydroxyacetone phosphate + D-Glyceraldehyde  (cytosol)
   Genes: 428126.7.peg.2027
   Rhea 30854; KEGG R02568; MetaNetX MNXR99460

2. Hexokinase (D-Mannose:ATP) (HEX4), EC 2.7.1.1, 2.7.1.7
   ATP + D-Mannose => ADP + H+ + D-Mannose 6-phosphate  (cytosol)
   Rhea 11031; KEGG R01326; MetaNetX MNXR95795

3. Mannose-6-Phosphate Isomerase (MAN6PI), EC 5.3.1.8
   D-Mannose 6-phosphate <=> D-Fructose 6-phosphate  (cytosol)
   Genes: 428126.7.peg.2258
   KEGG R01819; MetaNetX MNXR101382

4. Phosphomannomutase (PMANM), EC 5.4.2.8
   D-Mannose 1-phosphate <=> D-Mannose 6-phosphate  (cytosol)
   Genes: 428126.7.peg.311
   Rhea 11143; KEGG R01818; MetaNetX MNXR101729

5. Hexokinase (D-Fructose:ATP) (HEX7), EC 2.7.1.1, 2.7.1.4
   ATP + D-Fructose => ADP + D-Fructose 6-phosphate + H+  (cytosol)
   KEGG R00867; MetaNetX MNXR100614